Polyketide sugar unit biosynthesis - Novilysobacter avium
KEGG pathway lavi00523
Organism: Novilysobacter avium (Prokaryotes > Bacteria > other Gammaproteobacteria > Novilysobacter)
The steps and any description are KEGG's general ones. This genome's genes are matched to them by orthology.
Class: Metabolism > Metabolism of terpenoids and polyketides

## dTDP-L-Rha biosynthesis, Glc-1P => dTDP-L-Rha (module M00793, complete in this genome)
1. D-Glucose 1-phosphate => dTDP-glucose. dTTP + D-Glucose 1-phosphate <=> Diphosphate + dTDP-glucose (R02328, EC 2.7.7.24). Catalysed by glucose-1-phosphate thymidylyltransferase: rfbA (INQ42_04205).
2. dTDP-glucose => dTDP-4-oxo-6-deoxy-D-glucose. dTDP-glucose <=> dTDP-4-oxo-6-deoxy-D-glucose + H2O (R06513, EC 4.2.1.46). Catalysed by dTDP-glucose 4,6-dehydratase: rfbB (INQ42_04200).
3. dTDP-4-oxo-6-deoxy-D-glucose <=> dTDP-4-dehydro-beta-L-rhamnose (R06514, EC 5.1.3.13). Catalysed by dTDP-4-dehydrorhamnose 3,5-epimerase: rfbC (INQ42_04210).
4. dTDP-4-dehydro-beta-L-rhamnose => dTDP-L-rhamnose. dTDP-L-rhamnose + NADP+ <=> dTDP-4-dehydro-beta-L-rhamnose + NADPH + H+ (R02777, EC 1.1.1.133). Catalysed by dTDP-4-dehydrorhamnose reductase: rfbD (INQ42_04215).

## Modules complete in this genome
- dTDP-L-Rha biosynthesis, Glc-1P => dTDP-L-Rha (M00793)
